Organism: Yoonia maricola. Proteins placed by automatic annotation (unreviewed entries).

Sub-pathway: S-methyl-5-thio-alpha-D-ribose 1-phosphate from S-methyl-5'-thioadenosine (phosphorylase route)
Step 1 of 1: S-methyl-5'-thioadenosine phosphorylase (EC 2.4.2.28). Genes: mtnP (BC777_1604, A0A2M8WPA3)
  S-methyl-5'-thioadenosine + phosphate = 5-(methylsulfanyl)-alpha-D-ribose 1-phosphate + adenine [RHEA:11852]

Pathway: L-methionine biosynthesis via salvage pathway (amino-acid biosynthesis) in Yoonia maricola.
